Dimethylallyl diphosphate biosynthesis in Rubinisphaera italica

Class: Isoprenoid biosynthesis. Proteins placed by automatic annotation (unreviewed entries).

Sub-pathway: dimethylallyl diphosphate from (2E)-4-hydroxy-3-methylbutenyl diphosphate
Step 1 of 1: 4-hydroxy-3-methylbut-2-enyl diphosphate reductase (EC 1.17.7.4). Genes: ispH (Pan54_10750, A0A5C5XD96)
  dimethylallyl diphosphate + 2 oxidized [2Fe-2S]-[ferredoxin] + H2O = (2E)-4-hydroxy-3-methylbut-2-enyl diphosphate + 2 reduced [2Fe-2S]-[ferredoxin] + 2 H(+) [RHEA:24825]
  isopentenyl diphosphate + 2 oxidized [2Fe-2S]-[ferredoxin] + H2O = (2E)-4-hydroxy-3-methylbut-2-enyl diphosphate + 2 reduced [2Fe-2S]-[ferredoxin] + 2 H(+) [RHEA:24488]
